Vesicle trafficking > post-Golgi trafficking > coat protein recruiting > ARF-GTPase activation > class IV ARF-GAP protein
Ceratophyllum demersum, MapMan bin assignment (PLAZA 5.0)

Identifier: 22.3.2.3.4
Parent bin: Vesicle trafficking > post-Golgi trafficking > coat protein recruiting > ARF-GTPase activation

Genes assigned to this bin (3):
- CDE08G1382
- CDE02G1040
- CDE09G0794
